A KEGG organism pathway
Organism: Acipenser ruthenus (sterlet) (Eukaryotes > Animals > Fishes > other Actinopterygii)
Genes are placed on KEGG's reference pathway by orthology. The organism may not use every step.

[Interactions and regulation (reference wiring, genes placed by orthology)]
* 117431663 [iscS]/117963924 [iscS] activates mocs3.
* urm1 activates mocs3.
* 117403503 [MOCS2B]/117403817 [MOCS2B] binds mocs3.

[Genes]
* 117403503: molybdopterin synthase catalytic subunit-like [K03635; EC 2.8.1.12]
* 117403817: molybdopterin synthase catalytic subunit-like isoform X1 [K03635; EC 2.8.1.12]
* 117431663: cysteine desulfurase, mitochondrial-like [K04487; EC 2.8.1.7]
* 117963924: cysteine desulfurase, mitochondrial-like [K04487; EC 2.8.1.7]
* mocs3 (117402895): adenylyltransferase and sulfurtransferase MOCS3 [K11996; EC 2.7.7.80, 2.8.1.11]
* urm1 (117396734): ubiquitin related modifier 1 [K12161]
* 117427881: cytoplasmic tRNA 2-thiolation protein 1-like [K14168; EC 2.7.7.-]

Name of this pathway: Sulfur relay system - Acipenser ruthenus (sterlet)
KEGG pathway arut04122
Class: Genetic Information Processing > Folding, sorting and degradation

Ubiquitin and ubiquitin-like proteins (Ubls) are signalling messengers that control many cellular functions, such as cell proliferation, apoptosis, and DNA repair. It is suggested that Ub-protein modification evolved from prokaryotic sulfurtransfer systems. Molybdenum cofactor (Moco) and thiamin are sulfur-containing cofactors whose biosynthesis includes a key sulfur transfer step that uses unique sulfur carrier proteins, MoaD and ThiS. Ubiquitin, MoaD, and ThiS are all structurally related proteins whose C-termini are activated through adenylation by homologous E1-like enzymes. s2T biosynthesis may share similar chemistry with Moco and thiamin synthesis. In Saccharomyces cerevisiae, Urm1 and Uba4 function as part of a ubl protein conjugation system, though they have sequence homology to bacterial sulfur-transfer enzymes and the ability to function in sulfur transfer.
